L-methionine biosynthesis via de novo pathway in Chryseobacterium rhizoplanae

Class: Amino-acid biosynthesis. Proteins placed by automatic annotation (unreviewed entries).

Sub-pathway: L-homocysteine from O-succinyl-L-homoserine
Step 1 of 1. Genes: metZ (SAMN06265171_10210, A0A521BQW4)
  O-succinyl-L-homoserine + hydrogen sulfide = L-homocysteine + succinate [RHEA:27826]

Sub-pathway: L-homoserine from L-aspartate
Step 1 of 3: aspartate kinase (EC 2.7.2.4). Genes: SAMN06265171_101781 (A0A521B9L9), SAMN06265171_106107 (A0A521DUJ6)
  L-aspartate + ATP = 4-phospho-L-aspartate + ADP [RHEA:23776]
Step 1 of 3: aspartate kinase (EC 2.7.2.4); homoserine dehydrogenase (EC 1.1.1.3). Genes: SAMN06265171_103321 (A0A521CRJ9)
  L-aspartate + ATP = 4-phospho-L-aspartate + ADP [RHEA:23776]
  L-homoserine + NAD(+) = L-aspartate 4-semialdehyde + NADH + H(+) [RHEA:15757]
  L-homoserine + NADP(+) = L-aspartate 4-semialdehyde + NADPH + H(+) [RHEA:15761]
Step 2 of 3: aspartate-semialdehyde dehydrogenase (EC 1.2.1.11). Genes: asd (SAMN06265171_102240, A0A521BZ40)
  L-aspartate 4-semialdehyde + phosphate + NADP(+) = 4-phospho-L-aspartate + NADPH + H(+) [RHEA:24284]
Step 3 of 3: homoserine dehydrogenase (EC 1.1.1.3). Genes: SAMN06265171_10211 (A0A521BQX2)
  L-homoserine + NAD(+) = L-aspartate 4-semialdehyde + NADH + H(+) [RHEA:15757]
  L-homoserine + NADP(+) = L-aspartate 4-semialdehyde + NADPH + H(+) [RHEA:15761]

Sub-pathway: L-methionine from L-homocysteine (MetE route)
Step 1 of 1: 5-methyltetrahydropteroyltriglutamate--homocysteine S-methyltransferase (EC 2.1.1.14). Genes: metE (SAMN06265171_101434, A0A521AVG0)
  5-methyltetrahydropteroyltri-L-glutamate + L-homocysteine = tetrahydropteroyltri-L-glutamate + L-methionine [RHEA:21196]

Sub-pathway: L-methionine from L-homocysteine (MetH route)
Step 1 of 1: methionine synthase (EC 2.1.1.13). Genes: SAMN06265171_1027 (A0A521BQV1)
  (6S)-5-methyl-5,6,7,8-tetrahydrofolate + L-homocysteine = (6S)-5,6,7,8-tetrahydrofolate + L-methionine [RHEA:11172]
